L-cysteine biosynthesis in Shewanella baltica OS155

Class: Amino-acid biosynthesis. Proteins placed by automatic annotation (unreviewed entries).

Sub-pathway: L-cysteine from L-serine
Step 2 of 2: cysteine synthase (EC 2.5.1.47). Genes: Sbal_0998 (A3D1A9), Sbal_2663 (A3D5Z0)
  O-acetyl-L-serine + hydrogen sulfide = L-cysteine + acetate [RHEA:14829]
